A KEGG organism pathway
Organism: Pampinifervens diazotrophicum (Prokaryotes > Bacteria > Aquificota > Pampinifervens)
The steps and any description are KEGG's general ones. This genome's genes are matched to them by orthology.
Only part of this genome's gene assignments is listed here.

[Reactions]
  O-Phospho-4-hydroxy-L-threonine => 2-Amino-3-oxo-4-phosphonooxybutyrate. O-Phospho-4-hydroxy-L-threonine + NAD+ <=> 2-Amino-3-oxo-4-phosphonooxybutyrate + NADH + H+ (R05681, EC 1.1.1.262). Catalysed by 4-hydroxythreonine-4-phosphate dehydrogenase: pdxA (IAE16_06115).
  2-Amino-3-oxo-4-phosphonooxybutyrate => 3-Amino-2-oxopropyl phosphate. 2-Amino-3-oxo-4-phosphonooxybutyrate <=> 3-Amino-2-oxopropyl phosphate + CO2 (R07406, EC 1.1.1.262). Catalysed by 4-hydroxythreonine-4-phosphate dehydrogenase: pdxA.
  3-Amino-2-oxopropyl phosphate => Pyridoxine phosphate. 3-Amino-2-oxopropyl phosphate + 1-Deoxy-D-xylulose 5-phosphate <=> Pyridoxine phosphate + Orthophosphate + 2 H2O (R05838, EC 2.6.99.2). Catalysed by pyridoxine 5-phosphate synthase: pdxJ (IAE16_05925).
  O-Phospho-4-hydroxy-L-threonine => 4-Hydroxy-L-threonine. O-Phospho-4-hydroxy-L-threonine + H2O <=> 4-Hydroxy-L-threonine + Orthophosphate (R05086, EC 4.2.3.1). Catalysed by threonine synthase: thrC (IAE16_04770), thrC (IAE16_06635).

Name of this pathway: Vitamin B6 metabolism - Pampinifervens diazotrophicum
KEGG pathway pdiz00750
Class: Metabolism > Metabolism of cofactors and vitamins
